A KEGG organism pathway
Organism: Vibrio astriarenae (Prokaryotes > Bacteria > other Gammaproteobacteria > Vibrio)
Genes are placed on KEGG's reference pathway by orthology. The organism may not use every step.

## Reaction sequence 1
1. L-Glutamate => L-Glutamyl 5-phosphate. ATP + L-Glutamate <=> ADP + L-Glutamyl 5-phosphate (R00239, EC 2.7.2.11). Catalysed by glutamate 5-kinase: proB (GT360_10975).
2. L-Glutamyl 5-phosphate => L-Glutamate 5-semialdehyde. L-Glutamate 5-semialdehyde + Orthophosphate + NADP+ <=> L-Glutamyl 5-phosphate + NADPH + H+ (R03313, EC 1.2.1.41). Catalysed by glutamate-5-semialdehyde dehydrogenase: GT360_10970.
3. L-Glutamate 5-semialdehyde <=> (S)-1-Pyrroline-5-carboxylate. L-Glutamate 5-semialdehyde <=> (S)-1-Pyrroline-5-carboxylate + H2O (R03314). Non-enzymatic.
4. (S)-1-Pyrroline-5-carboxylate <=> L-Proline. L-Proline + NADP+ <=> (S)-1-Pyrroline-5-carboxylate + NADPH + H+ (R01251, EC 1.5.1.2). Catalysed by pyrroline-5-carboxylate reductase: GT360_02135.

## Reaction sequence 2
1. L-Proline => (S)-1-Pyrroline-5-carboxylate. L-Proline + Quinone <=> (S)-1-Pyrroline-5-carboxylate + Hydroquinone (R01253, EC 1.5.5.2). Catalysed by RHH-type transcriptional regulator, proline utilization regulon repressor / proline dehydrogenase / delta 1-pyrroline-5-carboxylate dehydrogenase: putA (GT360_20550).
2. (S)-1-Pyrroline-5-carboxylate <=> L-Glutamate 5-semialdehyde. L-Glutamate 5-semialdehyde <=> (S)-1-Pyrroline-5-carboxylate + H2O (R03314). Non-enzymatic.
3. L-Glutamate 5-semialdehyde => L-Glutamate. L-Glutamate 5-semialdehyde + NADP+ + H2O <=> L-Glutamate + NADPH + H+ (R13148, EC 1.2.1.88). Catalysed by RHH-type transcriptional regulator, proline utilization regulon repressor / proline dehydrogenase / delta 1-pyrroline-5-carboxylate dehydrogenase: putA.

## Reaction sequence 3 (genes listed for only part of it)
1. L-Arginine => N2-Succinyl-L-arginine. Succinyl-CoA + L-Arginine <=> CoA + N2-Succinyl-L-arginine (R00832, EC 2.3.1.109). Catalysed by arginine N-succinyltransferase: astA (GT360_01530).
2. N2-Succinyl-L-arginine => N2-Succinyl-L-ornithine. Reaction R04189. No gene is listed for this step.
3. N2-Succinyl-L-ornithine => N-Succinyl-L-glutamate 5-semialdehyde. Reaction R04217. No gene is listed for this step.
4. N-Succinyl-L-glutamate 5-semialdehyde => N-Succinyl-L-glutamate. N-Succinyl-L-glutamate 5-semialdehyde + NAD+ + H2O <=> N-Succinyl-L-glutamate + NADH + H+ (R05049, EC 1.2.1.71). Catalysed by succinylglutamic semialdehyde dehydrogenase: astD (GT360_01535).
5. N-Succinyl-L-glutamate => L-Glutamate. N-Succinyl-L-glutamate + H2O <=> L-Glutamate + Succinate (R00411, EC 3.5.1.96). Catalysed by succinylglutamate desuccinylase: GT360_07535.

## Reaction sequence 4 (genes listed for only part of it)
1. L-Arginine => Agmatine. L-Arginine <=> Agmatine + CO2 (R00566, EC 4.1.1.19). Catalysed by arginine decarboxylase: speA (GT360_08925).
2. Agmatine => Putrescine. Agmatine + H2O <=> Putrescine + Urea (R01157, EC 3.5.3.11). Catalysed by agmatinase: speB (GT360_08930).
3. New starting compound: S-Adenosyl-L-methionine => S-Adenosylmethioninamine. Reaction R00178. No gene is listed for this step.
4. S-Adenosylmethioninamine + Putrescine => Spermidine. Reaction R01920. No gene is listed for this step.

## Further reactions
- (S)-1-Pyrroline-5-carboxylate <=> L-Proline. L-Proline + NAD+ <=> (S)-1-Pyrroline-5-carboxylate + NADH + H+ (R01248, EC 1.5.1.2). Catalysed by pyrroline-5-carboxylate reductase: GT360_02135.
- 4-Guanidinobutanamide => 4-Guanidinobutanoate. 4-Guanidinobutanamide + H2O <=> 4-Guanidinobutanoate + Ammonia (R03180, EC 3.5.1.4). Catalysed by amidase: GT360_06935.
- Agmatine => N-Carbamoylputrescine. Agmatine + H2O <=> N-Carbamoylputrescine + Ammonia (R01416, EC 3.5.3.12). Catalysed by agmatine deiminase: aguA (GT360_08125).
- N-Carbamoylputrescine => Putrescine. N-Carbamoylputrescine + H2O <=> Putrescine + CO2 + Ammonia (R01152, EC 3.5.1.53). Catalysed by N-carbamoylputrescine amidase: aguB (GT360_08115).
- Putrescine => 4-Aminobutyraldehyde. Putrescine + 2-Oxoglutarate <=> 4-Aminobutyraldehyde + L-Glutamate (R01155, EC 2.6.1.82). Catalysed by putrescine aminotransferase: GT360_08100.
- L-Aspartate 4-semialdehyde + Putrescine => Carboxyspermidine. Putrescine + L-Aspartate 4-semialdehyde + NADPH + H+ <=> Carboxyspermidine + H2O + NADP+ (R09079, EC 1.5.1.43). Catalysed by carboxynorspermidine synthase: GT360_07755.
- Carboxyspermidine => Spermidine. Carboxyspermidine <=> Spermidine + CO2 (R09081, EC 4.1.1.96). Catalysed by carboxynorspermidine decarboxylase: nspC (GT360_07750).
- Creatinine => N-Methylhydantoin. Creatinine + H2O <=> N-Methylhydantoin + Ammonia (R02922, EC 3.5.4.21). Catalysed by cytosine/creatinine deaminase: codA (GT360_20940).
- L-Glutamate 5-semialdehyde => L-Glutamate. L-Glutamate 5-semialdehyde + NAD+ + H2O <=> L-Glutamate + NADH + H+ (R00245, EC 1.2.1.88). Catalysed by RHH-type transcriptional regulator, proline utilization regulon repressor / proline dehydrogenase / delta 1-pyrroline-5-carboxylate dehydrogenase: putA.
- (S)-1-Pyrroline-5-carboxylate => L-Glutamate. (S)-1-Pyrroline-5-carboxylate + NAD+ + 2 H2O <=> L-Glutamate + NADH + H+ (R00707, EC 1.2.1.88). Catalysed by RHH-type transcriptional regulator, proline utilization regulon repressor / proline dehydrogenase / delta 1-pyrroline-5-carboxylate dehydrogenase: putA.
- L-1-Pyrroline-3-hydroxy-5-carboxylate => Hydroxyproline. Hydroxyproline + NAD+ <=> L-1-Pyrroline-3-hydroxy-5-carboxylate + NADH + H+ (R03291, EC 1.5.1.2). Catalysed by pyrroline-5-carboxylate reductase: GT360_02135.
- L-1-Pyrroline-3-hydroxy-5-carboxylate => Hydroxyproline. Hydroxyproline + NADP+ <=> L-1-Pyrroline-3-hydroxy-5-carboxylate + NADPH + H+ (R03293, EC 1.5.1.2). Catalysed by pyrroline-5-carboxylate reductase: GT360_02135.
- L-4-Hydroxyglutamate semialdehyde => L-erythro-4-Hydroxyglutamate. L-erythro-4-Hydroxyglutamate + NADH + H+ <=> L-4-Hydroxyglutamate semialdehyde + NAD+ + H2O (R05051, EC 1.2.1.88). Catalysed by RHH-type transcriptional regulator, proline utilization regulon repressor / proline dehydrogenase / delta 1-pyrroline-5-carboxylate dehydrogenase: putA.
- L-erythro-4-Hydroxyglutamate => (4R)-4-Hydroxy-2-oxoglutarate. L-erythro-4-Hydroxyglutamate + 2-Oxoglutarate <=> (4R)-4-Hydroxy-2-oxoglutarate + L-Glutamate (R05052, EC 2.6.1.1). Catalysed by aspartate aminotransferase: GT360_19210.
- L-erythro-4-Hydroxyglutamate => (4R)-4-Hydroxy-2-oxoglutarate. D-Aspartate + (4R)-4-Hydroxy-2-oxoglutarate <=> Oxaloacetate + L-erythro-4-Hydroxyglutamate (R05053, EC 2.6.1.21). Catalysed by D-alanine transaminase: GT360_06055.
- L-1-Pyrroline-3-hydroxy-5-carboxylate => L-erythro-4-Hydroxyglutamate. L-1-Pyrroline-3-hydroxy-5-carboxylate + NAD+ + 2 H2O <=> L-erythro-4-Hydroxyglutamate + NADH + H+ (R04444, EC 1.2.1.88). Catalysed by RHH-type transcriptional regulator, proline utilization regulon repressor / proline dehydrogenase / delta 1-pyrroline-5-carboxylate dehydrogenase: putA.
- L-1-Pyrroline-3-hydroxy-5-carboxylate => L-erythro-4-Hydroxyglutamate. L-1-Pyrroline-3-hydroxy-5-carboxylate + NADP+ + 2 H2O <=> L-erythro-4-Hydroxyglutamate + NADPH + H+ (R04445, EC 1.2.1.88). Catalysed by RHH-type transcriptional regulator, proline utilization regulon repressor / proline dehydrogenase / delta 1-pyrroline-5-carboxylate dehydrogenase: putA.
- 1,3-Diaminopropane + L-Aspartate 4-semialdehyde => Carboxynorspermidine. 1,3-Diaminopropane + L-Aspartate 4-semialdehyde + NADPH + H+ <=> Carboxynorspermidine + H2O + NADP+ (R09080, EC 1.5.1.43). Catalysed by carboxynorspermidine synthase: GT360_07755.
- Carboxynorspermidine => Norspermidine. Carboxynorspermidine <=> Norspermidine + CO2 (R09082, EC 4.1.1.96). Catalysed by carboxynorspermidine decarboxylase: nspC.

This pathway is Arginine and proline metabolism - Vibrio astriarenae.
KEGG pathway vas00330
Class: Metabolism > Amino acid metabolism

## Modules complete in this genome
- Proline biosynthesis, glutamate => proline (M00015)
- Proline degradation, proline => glutamate (M00970)
